Organism: Ancylobacter pratisalsi. Proteins placed by automatic annotation (unreviewed entries).

Sub-pathway: 5-aminolevulinate from glycine
Step 1 of 1: 5-aminolevulinate synthase (EC 2.3.1.37). Genes: hemA (G3A50_12815, A0A6P1YP60)
  succinyl-CoA + glycine + H(+) = 5-aminolevulinate + CO2 + CoA [RHEA:12921]

Sub-pathway: coproporphyrinogen-III from 5-aminolevulinate
Step 1 of 4: porphobilinogen synthase (EC 4.2.1.24). Genes: hemB (G3A50_20895, A0A6P1YSW0)
  2 5-aminolevulinate = porphobilinogen + 2 H2O + H(+) [RHEA:24064]
Step 2 of 4: hydroxymethylbilane synthase (EC 2.5.1.61). Genes: hemC (G3A50_05725, A0A6P1YLZ8)
  4 porphobilinogen + H2O = hydroxymethylbilane + 4 NH4(+) [RHEA:13185]
Step 4 of 4: uroporphyrinogen decarboxylase (EC 4.1.1.37). Genes: hemE (G3A50_10125, A0A6P1YM35)
  uroporphyrinogen III + 4 H(+) = coproporphyrinogen III + 4 CO2 [RHEA:19865]

Sub-pathway: protoporphyrinogen-IX from coproporphyrinogen-III (AdoMet route)
Step 1 of 1: coproporphyrinogen dehydrogenase (EC 1.3.98.3). Genes: hemN (G3A50_12805, A0A6P1YMY0)
  coproporphyrinogen III + 2 S-adenosyl-L-methionine = protoporphyrinogen IX + 2 5'-deoxyadenosine + 2 L-methionine + 2 CO2 [RHEA:15425]

Sub-pathway: protoporphyrinogen-IX from coproporphyrinogen-III (O2 route)
Step 1 of 1: coproporphyrinogen oxidase (EC 1.3.3.3). Genes: hemF (G3A50_02980, A0A6P1YWV0)
  coproporphyrinogen III + O2 + 2 H(+) = protoporphyrinogen IX + 2 CO2 + 2 H2O [RHEA:18257]

Sub-pathway: protoporphyrin-IX from protoporphyrinogen-IX
Step 1 of 1. Genes: hemJ (G3A50_10130, A0A6P1YMU4)
  protoporphyrinogen IX + 3 A = protoporphyrin IX + 3 AH2 [RHEA:62000]

Pathway: protoporphyrin-IX biosynthesis (porphyrin-containing compound metabolism) in Ancylobacter pratisalsi.
